Organism: Rothia mucilaginosa DY-18. Proteins placed by automatic annotation (unreviewed entries).

Other members. Genes: RMDY18_04350 (D2NRJ1)

Pathway: sucrose metabolism (glycan biosynthesis) in Rothia mucilaginosa DY-18.
